GDP-alpha-D-mannose biosynthesis in Sphingomonas glacialis

Class: Nucleotide-sugar biosynthesis. Proteins placed by automatic annotation (unreviewed entries).

Other members. Genes: EAH76_16585 (A0A502FQF2)
